A KEGG organism pathway
Organism: Bacillus smithii (Prokaryotes > Bacteria > Bacilli > Bacillus)
Genes are placed on KEGG's reference pathway by orthology. The organism may not use every step.

## Reaction sequence 1 (genes listed for only part of it)
(1) Acetyl-CoA => Pyruvate. 2 Reduced ferredoxin + Acetyl-CoA + CO2 + 2 H+ <=> 2 Oxidized ferredoxin + Pyruvate + CoA (R01196, EC 1.2.7.11). Catalysed by 2-oxoglutarate/2-oxoacid ferredoxin oxidoreductase subunit alpha: BSM4216_2038; 2-oxoglutarate/2-oxoacid ferredoxin oxidoreductase subunit beta: BSM4216_2037.
(2) Pyruvate => Phosphoenolpyruvate. Reaction R00199 or R00206. No gene is listed for this step.
(3) Phosphoenolpyruvate => Oxaloacetate. Reaction R00345. No gene is listed for this step.
- Alternative to steps 2-3: Pyruvate => Oxaloacetate. ATP + Pyruvate + HCO3- <=> ADP + Orthophosphate + Oxaloacetate (R00344, EC 6.4.1.1). Catalysed by pyruvate carboxylase: BSM4216_1443.
(4) Oxaloacetate => (S)-Malate. (S)-Malate + NAD+ <=> Oxaloacetate + NADH + H+ (R00342, EC 1.1.1.37). Catalysed by malate dehydrogenase: BSM4216_2849.
(5) (S)-Malate <=> Fumarate. (S)-Malate <=> Fumarate + H2O (R01082, EC 4.2.1.2). Catalysed by fumarate hydratase, class I: BSM4216_0781; fumarate hydratase, class II: BSM4216_0974.
(6) Fumarate <=> Succinate. Quinone + Succinate <=> Hydroquinone + Fumarate (R02164, EC 1.3.5.1). Catalysed by succinate dehydrogenase flavoprotein subunit: BSM4216_2803; succinate dehydrogenase iron-sulfur subunit: BSM4216_2802; succinate dehydrogenase cytochrome b subunit: BSM4216_2804.
(7) Succinate => Succinyl-CoA. ATP + Succinate + CoA <=> ADP + Orthophosphate + Succinyl-CoA (R00405, EC 6.2.1.5). Catalysed by succinyl-CoA synthetase alpha subunit: BSM4216_1568; succinyl-CoA synthetase beta subunit: BSM4216_1567.
(8) Succinyl-CoA => 2-Oxoglutarate. 2 Reduced ferredoxin + Succinyl-CoA + CO2 + 2 H+ <=> 2 Oxidized ferredoxin + 2-Oxoglutarate + CoA (R01197, EC 1.2.7.11, 1.2.7.3). Catalysed by 2-oxoglutarate/2-oxoacid ferredoxin oxidoreductase subunit alpha: BSM4216_2038; 2-oxoglutarate/2-oxoacid ferredoxin oxidoreductase subunit beta: BSM4216_2037.
(9) 2-Oxoglutarate => Isocitrate. Isocitrate + NADP+ <=> 2-Oxoglutarate + CO2 + NADPH + H+ (R00267, EC 1.1.1.42). Catalysed by isocitrate dehydrogenase: BSM4216_2851.
(10) Isocitrate => cis-Aconitate. Isocitrate <=> cis-Aconitate + H2O (R01900, EC 4.2.1.3). Catalysed by aconitate hydratase: BSM4216_1945.
(11) cis-Aconitate => Citrate. Citrate <=> cis-Aconitate + H2O (R01325, EC 4.2.1.3). Catalysed by aconitate hydratase: BSM4216_1945.
(12) Citrate => (3S)-Citryl-CoA. Reaction R01322. No gene is listed for this step.
(13) (3S)-Citryl-CoA => Oxaloacetate + Acetyl-CoA. Reaction R00354. No gene is listed for this step.

## Further reactions
- Acetyl-CoA => Malonyl-CoA. ATP + Acetyl-CoA + HCO3- <=> ADP + Orthophosphate + Malonyl-CoA (R00742, EC 6.4.1.2). Catalysed by acetyl-CoA carboxylase, biotin carboxylase subunit: BSM4216_2512, BSM4216_3149; acetyl-CoA carboxylase biotin carboxyl carrier protein: BSM4216_2513, BSM4216_3148.
- Acetoacetyl-CoA => Acetyl-CoA. 2 Acetyl-CoA <=> CoA + Acetoacetyl-CoA (R00238, EC 2.3.1.9). Catalysed by acetyl-CoA C-acetyltransferase: BSM4216_0389, BSM4216_2113, BSM4216_3706.
- Formate + Tetrahydrofolate => 10-Formyltetrahydrofolate. Tetrahydrofolate + Formate + ATP <=> ADP + Orthophosphate + 10-Formyltetrahydrofolate (R00943, EC 6.3.4.3). Catalysed by formate--tetrahydrofolate ligase: BSM4216_2264.
- 10-Formyltetrahydrofolate => 5,10-Methenyltetrahydrofolate. 5,10-Methenyltetrahydrofolate + H2O <=> 10-Formyltetrahydrofolate + H+ (R01655, EC 3.5.4.9). Catalysed by methylenetetrahydrofolate dehydrogenase (NADP+) / methenyltetrahydrofolate cyclohydrolase: BSM4216_2509.
- 5,10-Methenyltetrahydrofolate => 5,10-Methylenetetrahydrofolate. 5,10-Methylenetetrahydrofolate + NADP+ <=> 5,10-Methenyltetrahydrofolate + NADPH (R01220, EC 1.5.1.5). Catalysed by methylenetetrahydrofolate dehydrogenase (NADP+) / methenyltetrahydrofolate cyclohydrolase: BSM4216_2509.
- Acetate => Acetyl-CoA. ATP + Acetate + CoA <=> AMP + Diphosphate + Acetyl-CoA (R00235, EC 6.2.1.1). Catalysed by acetyl-CoA synthetase: BSM4216_2895, BSM4216_2909.

## Other genes on the map
- BSM4216_2860: Acetyl-coenzyme
- BSM4216_2861: Acetyl-coenzyme

This pathway is Carbon fixation pathways in prokaryotes - Bacillus smithii.
KEGG pathway bsm00720
Class: Metabolism > Energy metabolism
